Organism: Phenylobacterium soli. Proteins placed by automatic annotation (unreviewed entries).

Sub-pathway: UDP from UMP (UMPK route)
Step 1 of 1: UMP kinase (EC 2.7.4.22). Genes: pyrH (DJ017_12995, A0A328ALX8)
  UMP + ATP = UDP + ADP [RHEA:24400]

Sub-pathway: CTP from UDP
Step 2 of 2: CTP synthase (glutamine hydrolyzing) (EC 6.3.4.2). Genes: pyrG (DJ017_12850, A0A328AL51)
  UTP + L-glutamine + ATP + H2O = CTP + L-glutamate + ADP + phosphate + 2 H(+) [RHEA:26426]
  UTP + NH4(+) + ATP = CTP + ADP + phosphate + 2 H(+) [RHEA:16597]
  L-glutamine + H2O = L-glutamate + NH4(+) [RHEA:15889]

Pathway: CTP biosynthesis via de novo pathway (pyrimidine metabolism) in Phenylobacterium soli.
